Path2Models BMID000000142031: Carbon fixation pathways in prokaryotes
Organism: Mycobacterium canettii (strain CIPT 140010059)
30 reactions and 105 genes.
The model assigns no subsystems; reactions are grouped by the KEGG pathway of their KEGG reaction, so a group may be only a fragment of its pathway. Arrows are two-way because the pipeline did not curate directions.

reaction | equation | compartment | EC | gene rule | PMID
Succinate:CoA ligase (ADP-forming) | ADP + phosphate + succinyl-CoA(5-) <-> CoA + succinate(2-) + ATP | intracellular | 6.2.1.4, 6.2.1.5 | sucC or sucD | -
Succinate:(acceptor) oxidoreductase | H(+) + succinate(2-) + FAD <-> H(+) + FADH2 + fumarate(2-) | intracellular | 1.3.5.1, 1.3.99.1 | MCAN_RS01340 or MCAN_RS01345 or frdA or sdhB or MCAN_RS08275 or frdD or sdhC or MCAN_RS17580 or sdhA or MCAN_RS17590 | -
(S)-malate hydro-lyase (fumarate-forming) | H2O + fumarate(2-) <-> (S)-malate | intracellular | 4.2.1.2 | MCAN_RS05845 or MetaCyc_GJCJ_1119_MONOMER | -
(S)-malate:NAD+ oxidoreductase | H(+) + NADH(2-) + oxaloacetate <-> NAD(+) + (S)-malate | intracellular | 1.1.1.299, 1.1.1.37, 1.1.1.38 | MCAN_RS06595 or MetaCyc_GJCJ_1262_MONOMER | -
succinyl-CoA:malate CoA-transferase | succinyl-CoA(5-) + (S)-malate <-> (S)-malyl-CoA + succinate(2-) | intracellular | 2.8.3.- | sucC or sucD | -
(S)-3-Hydroxybutanoyl-CoA:NAD+ oxidoreductase | H(+) + NADH(2-) + acetoacetyl-CoA(4-) <-> (S)-3-hydroxybutanoyl-CoA(4-) + NAD(+) | intracellular | 1.1.1.157, 1.1.1.211, 1.1.1.35 | fadB or fadB2 or MCAN_RS09035 | -
(S)-3-Hydroxybutanoyl-CoA hydro-lyase | H2O + crotonoyl-CoA(4-) <-> (S)-3-hydroxybutanoyl-CoA(4-) | intracellular | 4.2.1.-, 4.2.1.116, 4.2.1.17, 4.2.1.55 | MCAN_RS01205 or MCAN_RS02360 or MCAN_RS03260 or MCAN_RS03495 or MCAN_RS03505 or fadB or MCAN_RS04725 or MCAN_RS05105 or MCAN_RS05685 or MCAN_RS05690 or MCAN_RS06085 or MCAN_RS06090 or MCAN_RS07835 or MCAN_RS10175 or MCAN_RS13245 or MCAN_RS14215 or MCAN_RS15000 or MCAN_RS16115 or MCAN_RS17885 or MCAN_34001 or MCAN_RS18520 or echA20 or MCAN_RS19945 or MetaCyc_GJCJ_232_MONOMER or MetaCyc_GJCJ_458_MONOMER or MetaCyc_GJCJ_634_MONOMER or MetaCyc_GJCJ_681_MONOMER or MetaCyc_GJCJ_683_MONOMER or MetaCyc_GJCJ_916_MONOMER or MetaCyc_GJCJ_986_MONOMER or MetaCyc_GJCJ_1088_MONOMER or MetaCyc_GJCJ_1089_MONOMER or MetaCyc_GJCJ_1159_MONOMER or MetaCyc_GJCJ_3432_MONOMER | -
5-methyltetrahydrofolate:NAD+ oxidoreductase | H(+) + NADH(2-) + (6R)-5,10-methylenetetrahydrofolate <-> 5-methyltetrahydrofolate(2-) + NAD(+) | intracellular | 1.5.1.20 | - | -
isocitrate hydro-lyase (cis-aconitate-forming) | H2O + cis-aconitate(3-) <-> isocitrate(3-) | intracellular | 4.2.1.3 | acn | -
Isocitrate:NADP+ oxidoreductase (decarboxylating) | CO(2) + 2-oxoglutarate + NADPH <-> NADP(+) + isocitrate(3-) | intracellular | 1.1.1.42 | MCAN_RS00375 or MCAN_RS17715 | -
3-oxopropanoate:NADP+ oxidoreductase (CoA-malonylating) | H(+) + malonyl-CoA(5-) + NADPH <-> CoA + 3-oxopropanoate + NADP(+) | intracellular | 1.2.1.-, 1.2.1.18, 1.2.1.75 | MCAN_RS03945 | -
5,10-methylenetetrahydrofolate:NADP+ oxidoreductase | (6R)-5,10-methylenetetrahydrofolate + NADP(+) <-> (6R)-5,10-methenyltetrahydrofolate + NADPH | intracellular | 1.5.1.5 | MCAN_RS17800 or MetaCyc_GJCJ_3414_MONOMER | -
5,10-Methenyltetrahydrofolate 5-hydrolase (decyclizing) | H2O + (6R)-5,10-methenyltetrahydrofolate <-> H(+) + 10-formyltetrahydrofolate(2-) | intracellular | 3.5.4.9, 6.3.4.3 | MCAN_RS17800 or MetaCyc_GJCJ_3414_MONOMER | -
Formate:tetrahydrofolate ligase (ADP-forming) | ATP + formate + (6S)-5,6,7,8-tetrahydrofolate <-> 10-formyltetrahydrofolate(2-) + ADP + phosphate | intracellular | 3.5.4.9, 6.3.4.3 | purT or purN or purH or MetaCyc_GJCJ_3414_MONOMER | -
citrate hydro-lyase (cis-aconitate-forming) | H2O + cis-aconitate(3-) <-> citrate | intracellular | 4.2.1.3, 4.2.1.4 | acn or MetaCyc_GJCJ_1505_MONOMER | -
acetyl-CoA:oxaloacetate C-acetyltransferase [(pro-S)-carboxymethyl-forming, ADP-phosphorylating] | CoA + citrate + ATP <-> acetyl-CoA(4-) + oxaloacetate + ADP + phosphate | intracellular | 2.3.3.8, 4.1.3.6 | MCAN_RS04640 or MCAN_RS04680 or MCAN_RS06025 or citE or MCAN_RS16315 | -
Acetate:CoA ligase (AMP-forming) | diphosphate(3-) + AMP + acetyl-CoA(4-) <-> CoA + acetate + ATP | intracellular | 6.2.1.1 | acs or MetaCyc_GJCJ_3719_MONOMER | -
ATP:acetate phosphotransferase | acetyl phosphate(2-) + ADP <-> acetate + ATP | intracellular | 2.7.2.1, 2.7.2.15 | MCAN_RS02120 or MetaCyc_GJCJ_411_MONOMER | -
Acetyl-CoA:acetyl-CoA C-acetyltransferase | CoA + acetoacetyl-CoA(4-) <-> 2 acetyl-CoA(4-) | intracellular | 2.3.1.16, 2.3.1.9 | MCAN_RS01320 or MCAN_RS04495 or MCAN_RS04780 or MCAN_RS05705 or MCAN_RS06055 or MCAN_RS07060 or MCAN_RS09825 or MCAN_RS18555 or MCAN_RS18675 or fadA6 | -
acetyl-CoA:phosphate acetyltransferase | CoA + acetyl phosphate(2-) <-> acetyl-CoA(4-) + phosphate | intracellular | 2.3.1.8 | pta or MetaCyc_GJCJ_410_MONOMER | -
Acetyl-CoA:carbon-dioxide ligase (ADP-forming) | H(+) + malonyl-CoA(5-) + ADP + phosphate <-> acetyl-CoA(4-) + ATP + bicarbonate | intracellular | 6.4.1.2 | MCAN_RS04720 or MCAN_RS13340 or MCAN_RS17395 | -
Pyruvate:carbon-dioxide ligase (ADP-forming) | pyruvate + ATP + bicarbonate <-> H(+) + oxaloacetate + ADP + phosphate | intracellular | 6.4.1.1 | MCAN_RS15715 | -
phosphate:oxaloacetate carboxy-lyase (adding phosphate;phosphoenolpyruvate-forming) | H(+) + oxaloacetate + phosphate <-> CO(2) + H2O + phosphoenolpyruvate | intracellular | 4.1.1.31 | MCAN_RS01150 | -
2-oxoglutarate:ferredoxin oxidoreductase (decarboxylating) | 2 H(+) + CO(2) + 2 reduced ferredoxin + succinyl-CoA(5-) <-> CoA + 2 oxidized ferredoxin + 2-oxoglutarate | intracellular | 1.2.7.3 | MCAN_RS13075 or MCAN_RS13080 or lpdA or MCAN_RS04160 or sucB or MCAN_RS17485 | -
pyruvate:ferredoxin 2-oxidoreductase (CoA-acetylating) | H(+) + CO(2) + reduced ferredoxin + acetyl-CoA(4-) <-> CoA + oxidized ferredoxin + pyruvate | intracellular | 1.2.7.-, 1.2.7.1 | lpdA or MCAN_RS04160 or MCAN_RS04415 or aceE or MCAN_RS13310 or bkdB or pdhA or MCAN_RS17485 | -
ATP:pyruvate,phosphate phosphotransferase | pyruvate + ATP + phosphate <-> H(+) + diphosphate(3-) + AMP + phosphoenolpyruvate | intracellular | 2.7.9.1 | MCAN_RS06005 | -
ATP:pyruvate,water phosphotransferase | H2O + pyruvate + ATP <-> 2 H(+) + AMP + phosphoenolpyruvate + phosphate | intracellular | 2.7.9.2 | pyk | -
Propanoyl-CoA:carbon-dioxide ligase (ADP-forming) | H(+) + (S)-methylmalonyl-CoA(5-) + ADP + phosphate <-> ATP + bicarbonate + propionyl-CoA(4-) | intracellular | 6.4.1.3 | MCAN_RS05115 or MCAN_RS17370 | -
(R)-Methylmalonyl-CoA CoA-carbonylmutase | succinyl-CoA(5-) <-> (R)-methylmalonyl-CoA(5-) | intracellular | 5.4.99.2 | mutA or scpA | -
3-Hydroxypropionyl-CoA hydro-lyase | H2O + acryloyl-CoA(4-) <-> 3-hydroxypropanoyl-CoA(4-) | intracellular | 4.2.1.116, 4.2.1.17 | MCAN_RS01205 or MCAN_RS02360 or MCAN_RS03260 or MCAN_RS03495 or MCAN_RS03505 or fadB or MCAN_RS04725 or MCAN_RS05105 or MCAN_RS05685 or MCAN_RS05690 or MCAN_RS06085 or MCAN_RS06090 or MCAN_RS07835 or MCAN_RS10175 or MCAN_RS13245 or MCAN_RS14215 or MCAN_RS15000 or MCAN_RS16115 or MCAN_RS17885 or MCAN_34001 or MCAN_RS18520 or echA20 or MCAN_RS19945 | -

Genes: acs, MetaCyc_GJCJ_3719_MONOMER, MCAN_RS13075, MCAN_RS13080, lpdA, MCAN_RS04160, sucB, MCAN_RS17485, sucC, sucD, MCAN_RS05845, MetaCyc_GJCJ_1119_MONOMER, acn, MetaCyc_GJCJ_1505_MONOMER, MCAN_RS06595, MetaCyc_GJCJ_1262_MONOMER, MCAN_RS15715, fadB, fadB2, MCAN_RS09035, MCAN_RS01205, MCAN_RS02360, MCAN_RS03260, MCAN_RS03495, MCAN_RS03505, MCAN_RS04725, MCAN_RS05105, MCAN_RS05685, MCAN_RS05690, MCAN_RS06085, MCAN_RS06090, MCAN_RS07835, MCAN_RS10175, MCAN_RS13245, MCAN_RS14215, MCAN_RS15000, MCAN_RS16115, MCAN_RS17885, MCAN_34001, MCAN_RS18520, echA20, MCAN_RS19945, MetaCyc_GJCJ_232_MONOMER, MetaCyc_GJCJ_458_MONOMER, MetaCyc_GJCJ_634_MONOMER, MetaCyc_GJCJ_681_MONOMER, MetaCyc_GJCJ_683_MONOMER, MetaCyc_GJCJ_916_MONOMER, MetaCyc_GJCJ_986_MONOMER, MetaCyc_GJCJ_1088_MONOMER, MetaCyc_GJCJ_1089_MONOMER, MetaCyc_GJCJ_1159_MONOMER, MetaCyc_GJCJ_3432_MONOMER, MCAN_RS01320, MCAN_RS04495, MCAN_RS04780, MCAN_RS05705, MCAN_RS06055, MCAN_RS07060, MCAN_RS09825, MCAN_RS18555, MCAN_RS18675, fadA6, mutA, scpA, MCAN_RS05115, MCAN_RS17370, pta, MetaCyc_GJCJ_410_MONOMER, MCAN_RS02120, MetaCyc_GJCJ_411_MONOMER, MCAN_RS00375, MCAN_RS17715, MCAN_RS06005, MCAN_RS04720, MCAN_RS13340, MCAN_RS17395, MCAN_RS03945, MCAN_RS01340, MCAN_RS01345, frdA, sdhB, MCAN_RS08275, frdD, sdhC, MCAN_RS17580, sdhA, MCAN_RS17590, MCAN_RS17800, MetaCyc_GJCJ_3414_MONOMER, purT, purN, purH, MCAN_RS04415, aceE, MCAN_RS13310, bkdB, pdhA, MCAN_RS04640, MCAN_RS04680, MCAN_RS06025, citE, MCAN_RS16315, MCAN_RS01150, pyk